Organism: Tenacibaculum soleae. Proteins placed by automatic annotation (unreviewed entries).

Member: molybdopterin molybdotransferase (EC 2.10.1.1). Genes: BA195_02605 (A0A1B9Y1M5)
  adenylyl-molybdopterin + molybdate = Mo-molybdopterin + AMP + H(+) [RHEA:35047]
Member: cyclic pyranopterin monophosphate synthase (EC 4.6.1.17). Genes: BA195_02600 (A0A1B9Y1F1)
  (8S)-3',8-cyclo-7,8-dihydroguanosine 5'-triphosphate = cyclic pyranopterin phosphate + diphosphate [RHEA:49580]
Other members. Genes: BA195_01445 (A0A1B9Y0W8)

Pathway: molybdopterin biosynthesis (cofactor biosynthesis) in Tenacibaculum soleae.
